Cornified envelope formation - Streptomyces argyrophylli
KEGG pathway sarg04382
Organism: Streptomyces argyrophylli (Prokaryotes > Bacteria > Actinomycetota > Streptomyces)
Genes are placed on KEGG's reference pathway by orthology. The organism may not use every step.
Class: Organismal Systems > Development and regeneration

Genes
HKX69_10010: glucosylceramidase [K01201; EC 3.2.1.45]
HKX69_30920: C1 family peptidase [K01372; EC 3.4.22.40]
HKX69_07415: aromatic amino acid lyase [K01745; EC 4.3.1.3]
hutH (HKX69_12810): histidine ammonia-lyase [K01745; EC 4.3.1.3]
